One subsystem of 2735136.5 (emmamglass/ProbioticsAndWomensHealth), a genome-scale metabolic model of Corynebacterium wankanglinii: 3 reactions and 5 genes.
The model file names no subsystems; reactions are grouped by the subsystem or pathway that their identifiers have in BiGG, VMH, KEGG or MetaCyc, so a group may be only a fragment of its pathway.
Gene identifiers with a prefix, such as cuv:CUREI_03920, appear to be sequence matches in KEGG and can belong to other species.

reaction | equation | compartment | EC | gene rule | PMID
3-Hydroxypropionyl-CoA hydro-lyase | 3-Hydroxypropanoyl-CoA <=> Acrylyl-CoA + H2O | cytosol | 4.2.1.116, 4.2.1.17 | cuv:CUREI_03920 or dex:HWD60_13890 | -
3-aminopropanal:NAD+ oxidoreductase | 3-Aminopropanal + H2O + NAD <=> NADH + 2 H+ + beta-Alanine | cytosol | 1.2.1.-, 1.2.1.19, 1.2.1.3 | sld:T261_0279 | -
Pantoate:Beta-Alanine Ligase (Amp-Forming) | beta-Alanine + Pantoate + ATP => PAN + PPi + AMP + 2 H+ | cytosol | 6.3.2.1 | cuv:CUREI_09765 or cuv:CUREI_10080 | -

Subsystem: beta-Alanine metabolism